Lipopolysaccharide biosynthesis in Tsukamurella sputi
Subsystem of 2591848.3 (emmamglass/ProbioticsAndWomensHealth), a genome-scale metabolic model of Tsukamurella sputi. It holds 4 reactions and 4 genes.
The model file names no subsystems; reactions are grouped by the subsystem or pathway that their identifiers have in BiGG, VMH, KEGG or MetaCyc, so a group may be only a fragment of its pathway.
Identifiers like geo:Geob_1904 are KEGG genes, often of other species, which seem to stand in for this genome's matching genes.

reaction | equation | compartment | EC | gene rule | PMID
LAUROYLACYLTRAN-RXN | kdo2-lipid iva + Dodecanoyl-ACP <-> Lauroyl-KDO2-lipid IV(A) + ACP | cytosol | 2.3.1.-, 2.3.1.241 | geo:Geob_1904 | -
(3R)-3-Hydroxymyristoyl-[Acyl-Carrier Protein]:Udp-3-O-[(3R)-3-Hydroxymyristoyl]-Alpha-D-Glucosamine N-Acetyltransferase | UDP-2,3-bis(3-hydroxytetradecanoyl)glucosamine + ACP <-> UDP-3-O-(beta-hydroxymyristoyl)-D-glucosamine + HMA | cytosol | 2.3.1.191 | aaus:EP12_13200 | -
Udp-2,3-Bis(3-Hydroxytetradecanoyl)Glucosamine:2,3-Bis-(3-Hydroxytetradecanoyl)-Alpha-D-Glucosaminyl-1-Phosphate 2,3-Bis(3-Hydroxytetradecanoyl)-Glucosaminyltransferase | Lipid X + UDP-2,3-bis(3-hydroxytetradecanoyl)glucosamine <-> Lipid A disaccharide + UDP | cytosol | 2.4.1.182 | bacc:BRDCF_p905 | -
Lipid-A 4'-Kinase | Lipid A disaccharide + ATP <-> ADP + H+ + Lipid IV(A) | cytosol | 2.7.1.130 | net:Neut_2110 | -

Genes: aaus:EP12_13200, net:Neut_2110, geo:Geob_1904, bacc:BRDCF_p905